Glycolysis in Paenactinomyces guangxiensis

Class: Carbohydrate degradation. Proteins placed by automatic annotation (unreviewed entries).

Sub-pathway: D-glyceraldehyde 3-phosphate and glycerone phosphate from D-glucose
Step 2 of 4: glucose-6-phosphate isomerase (EC 5.3.1.9). Genes: pgi (H1191_07805, A0A7W2A8I8)
  alpha-D-glucose 6-phosphate = beta-D-fructose 6-phosphate [RHEA:11816]
Step 3 of 4: 6-phosphofructokinase (EC 2.7.1.11). Genes: pfkA (H1191_13300, A0A7W1WSQ3)
  beta-D-fructose 6-phosphate + ATP = beta-D-fructose 1,6-bisphosphate + ADP + H(+) [RHEA:16109]

Sub-pathway: D-glyceraldehyde 3-phosphate from glycerone phosphate
Step 1 of 1: triose-phosphate isomerase (EC 5.3.1.1). Genes: tpiA (H1191_18115, A0A7W2AAS4)
  D-glyceraldehyde 3-phosphate = dihydroxyacetone phosphate [RHEA:18585]

Sub-pathway: pyruvate from D-glyceraldehyde 3-phosphate
Step 2 of 5: phosphoglycerate kinase (EC 2.7.2.3). Genes: pgk (H1191_18120, A0A7W2AAG7)
  (2R)-3-phosphoglycerate + ATP = (2R)-3-phospho-glyceroyl phosphate + ADP [RHEA:14801]
Step 3 of 5: phosphoglycerate mutase (2,3-diphosphoglycerate-dependent) (EC 5.4.2.11); phosphoglycerate mutase (2,3-diphosphoglycerate-independent) (EC 5.4.2.12). Genes: gpmI (H1191_18110, A0A7W2AAE5)
  (2R)-2-phosphoglycerate = (2R)-3-phosphoglycerate [RHEA:15901]
Step 4 of 5: phosphopyruvate hydratase (EC 4.2.1.11). Genes: eno (H1191_18105, A0A7W2A922)
  (2R)-2-phosphoglycerate = phosphoenolpyruvate + H2O [RHEA:10164]
Step 5 of 5: pyruvate kinase (EC 2.7.1.40). Genes: pyk (H1191_13305, A0A7W1WSR2)
  pyruvate + ATP = phosphoenolpyruvate + ADP + H(+) [RHEA:18157]

Not placed at a step:
Other members. Genes: H1191_03915 (A0A7W1WP37)
